C1-metabolism;PS > photorespiration
Chlamydomonas reinhardtii, MapMan bin assignment (MapMan 3, JGI v5.5)

Parent bin: C1-metabolism;PS
Child terms with annotated genes: C1-metabolism;PS > photorespiration > hydroxypyruvate reductase (1)

C1-metabolism;PS > photorespiration > hydroxypyruvate reductase (1):
CHLRE_16g689700v5
